Hydrogen sulfide biosynthesis in Devosia crocina

Class: Sulfur metabolism. Proteins placed by automatic annotation (unreviewed entries).

Sub-pathway: sulfite from sulfate
Step 1 of 3: sulfate adenylyltransferase (EC 2.7.7.4). Genes: cysD (SAMN05216456_1563, A0A1I7NC05)
  sulfate + ATP + H(+) = adenosine 5'-phosphosulfate + diphosphate [RHEA:18133]
Step 1 of 3: sulfate adenylyltransferase (EC 2.7.7.4); adenylyl-sulfate kinase (EC 2.7.1.25). Genes: cysC (SAMN05216456_1562, A0A1I7NC02)
  sulfate + ATP + H(+) = adenosine 5'-phosphosulfate + diphosphate [RHEA:18133]
  adenosine 5'-phosphosulfate + ATP = 3'-phosphoadenylyl sulfate + ADP + H(+) [RHEA:24152]
